Polypeptide chain elongation in Peromyscus maniculatus bairdii

Class: Protein biosynthesis. Proteins placed by automatic annotation (unreviewed entries).

Member: protein-synthesizing GTPase (EC 3.6.5.3). Genes: Gfm1 (A0A6I9L409)
  GTP + H2O = GDP + phosphate + H(+) [RHEA:19669]
